A KEGG organism pathway
Organism: Petaurus breviceps papuanus (sugar glider) (Eukaryotes > Animals > Mammals > other Metatheria)
The steps and any description are KEGG's general ones. This genome's genes are matched to them by orthology.

[Reaction sequence 1]
1) L-Glutamate => gamma-L-Glutamyl-L-cysteine. ATP + L-Glutamate + L-Cysteine <=> ADP + Orthophosphate + gamma-L-Glutamyl-L-cysteine (R00894, EC 6.3.2.2). Catalysed by glutamate---cysteine ligase catalytic subunit: GCLC (138148007); glutamate---cysteine ligase regulatory subunit: GCLM (138147876).
2) gamma-L-Glutamyl-L-cysteine => Glutathione. ATP + gamma-L-Glutamyl-L-cysteine + Glycine <=> ADP + Orthophosphate + Glutathione (R00497, EC 6.3.2.3). Catalysed by glutathione synthase: GSS (138153430).

[Further reactions]
  gamma-L-Glutamyl-L-cysteine => L-Cysteine + 5-Oxoproline. gamma-L-Glutamyl-L-cysteine <=> 5-Oxoproline + L-Cysteine (R02743, EC 4.3.2.9). Catalysed by gamma-glutamylcyclotransferase: GGCT (138161737).
  5-Oxoproline => L-Glutamate. ATP + 5-Oxoproline + 2 H2O <=> ADP + Orthophosphate + L-Glutamate (R00251, EC 3.5.2.9). Catalysed by 5-oxoprolinase (ATP-hydrolysing): OPLAH (138168058).
  NADPH + Glutathione disulfide => NADP+ + Glutathione. 2 Glutathione + NADP+ <=> Glutathione disulfide + NADPH + H+ (R00115, EC 1.8.1.7). Catalysed by glutathione reductase (NADPH): GSR (138174602).
  Glutathione => Glutathione disulfide. Hydrogen peroxide + 2 Glutathione <=> Glutathione disulfide + 2 H2O (R00274, EC 1.11.1.9). Catalysed by glutathione peroxidase: GPX2 (138156889), 138164974, 138165340, GPX1 (138167108), GPX8 (138167533), GPX3 (138172761).
  Glutathione => Cys-Gly + L-Glutamate. Glutathione + H2O <=> Cys-Gly + L-Glutamate (R00494, EC 3.4.19.13). Catalysed by gamma-glutamyltranspeptidase / glutathione hydrolase: GGT7 (138153429), GGT6 (138162113); gamma-glutamyltranspeptidase / glutathione hydrolase / leukotriene-C4 hydrolase: 138167736, GGT5 (138167741).
  Cys-Gly => Glycine + L-Cysteine. Cys-Gly + H2O <=> L-Cysteine + Glycine (R00899, EC 3.4.11.1, 3.4.11.2). Catalysed by aminopeptidase N: ANPEP (138169281); cytosol aminopeptidase: LAP3 (138147064).
  Glutathione + L-Amino acid => (5-L-Glutamyl)-L-amino acid + Cys-Gly. Glutathione + L-Amino acid <=> Cys-Gly + (5-L-Glutamyl)-L-amino acid (R01262, EC 2.3.2.2). Catalysed by gamma-glutamyltranspeptidase / glutathione hydrolase: GGT7, GGT6; gamma-glutamyltranspeptidase / glutathione hydrolase / leukotriene-C4 hydrolase: 138167736, GGT5.
  (5-L-Glutamyl)-L-amino acid <=> 5-Oxoproline + L-Amino acid (R03749, EC 4.3.2.9). Catalysed by gamma-glutamylcyclotransferase: GGCT.
  Glutathione => Glutathione disulfide. Insulin + 2 Glutathione <=> Reduced insulin + Glutathione disulfide (R02824, EC 1.8.4.2). Catalysed by protein-disulfide reductase (glutathione): 138164986, 138165349.
  Glutathione => Glutathione disulfide. Lipid hydroperoxide + 2 Glutathione <=> Lipid + Glutathione disulfide + 2 H2O (R03167, EC 1.11.1.12). Catalysed by phospholipid-hydroperoxide glutathione peroxidase: GPX4 (138172311).
  RX + Glutathione => R-S-Glutathione. RX + Glutathione <=> Halide + R-S-Glutathione (R03522, EC 2.5.1.18). Catalysed by prostaglandin-H2 D-isomerase / glutathione transferase: HPGDS (138166075); glutathione S-transferase kappa 1: 138160697, GSTK1 (138160698); glutathione transferase: LANCL1 (138151671).
  R-S-Glutathione => R-S-Cysteinylglycine + L-Glutamate. R-S-Glutathione + H2O <=> R-S-Cysteinylglycine + L-Glutamate (R03916, EC 2.3.2.2). Catalysed by gamma-glutamyltranspeptidase / glutathione hydrolase: GGT7, GGT6; gamma-glutamyltranspeptidase / glutathione hydrolase / leukotriene-C4 hydrolase: 138167736, GGT5.
  R-S-Cysteinylglycine => S-Substituted L-cysteine + Glycine. R-S-Cysteinylglycine + H2O <=> S-Substituted L-cysteine + Glycine (R04951, EC 3.4.11.1, 3.4.11.2). Catalysed by aminopeptidase N: ANPEP; cytosol aminopeptidase: LAP3.
  Glutathione => Glutathione disulfide. Protein dithiol + Glutathione disulfide <=> Protein disulfide + 2 Glutathione (R03915, EC 1.8.4.2). Catalysed by protein-disulfide reductase (glutathione): 138164986, 138165349.
  Glutathione <=> Cys-Gly + 5-Oxoproline (R11861, EC 4.3.2.7). Catalysed by glutathione-specific gamma-glutamylcyclotransferase: CHAC2 (138148831), CHAC1 (138175407).
  Glutathione => Glutathione disulfide. 2 Glutathione + ROOH <=> Glutathione disulfide + H2O + ROH (R12578, EC 1.11.1.27). Catalysed by peroxiredoxin 6: PRDX6 (138144217).
  Spermidine => Spermine. S-Adenosylmethioninamine + Spermidine <=> 5'-Methylthioadenosine + Spermine (R02869, EC 2.5.1.22). Catalysed by spermine synthase: SMS (138142376).
  Tryparedoxin => Tryparedoxin disulfide. 2'-Deoxyribonucleoside diphosphate + Tryparedoxin disulfide + H2O <=> Ribonucleoside diphosphate + Tryparedoxin (R08363, EC 1.17.4.1). Catalysed by ribonucleoside-diphosphate reductase subunit M1: RRM1 (138143469); ribonucleoside-diphosphate reductase subunit M2: RRM2B (138155824), RRM2 (138176840).
  Trypanothione => Trypanothione disulfide. 2'-Deoxyribonucleoside diphosphate + Trypanothione disulfide + H2O <=> Ribonucleoside diphosphate + Trypanothione (R08364, EC 1.17.4.1). Catalysed by ribonucleoside-diphosphate reductase subunit M1: RRM1; ribonucleoside-diphosphate reductase subunit M2: RRM2B, RRM2.
  NADP+ => NADPH. Isocitrate + NADP+ <=> 2-Oxoglutarate + CO2 + NADPH + H+ (R00267, EC 1.1.1.42). Catalysed by isocitrate dehydrogenase: IDH1 (138151688), IDH2 (138169287).
  NADP+ => NADPH. 6-Phospho-D-gluconate + NADP+ <=> D-Ribulose 5-phosphate + CO2 + NADPH + H+ (R01528, EC 1.1.1.44). Catalysed by 6-phosphogluconate dehydrogenase: PGD (138154523).
  NADP+ => NADPH. beta-D-Glucose 6-phosphate + NADP+ <=> D-Glucono-1,5-lactone 6-phosphate + NADPH + H+ (R02736, EC 1.1.1.363, 1.1.1.49). Catalysed by glucose-6-phosphate 1-dehydrogenase: G6PD (138142667), 138147293.
  L-Ornithine => Putrescine. L-Ornithine <=> Putrescine + CO2 (R00670, EC 4.1.1.17). Catalysed by ornithine decarboxylase: 138146173, ODC1 (138149233).
  Putrescine => Spermidine. S-Adenosylmethioninamine + Putrescine <=> 5'-Methylthioadenosine + Spermidine (R01920, EC 2.5.1.16). Catalysed by spermidine synthase: SRM (138154447).
  Cadaverine => Aminopropylcadaverine. S-Adenosylmethioninamine + Cadaverine <=> 5'-Methylthioadenosine + Aminopropylcadaverine (R08359, EC 2.5.1.16). Catalysed by spermidine synthase: SRM.

Name of this pathway: Glutathione metabolism - Petaurus breviceps papuanus (sugar glider)
KEGG pathway pbrv00480
Class: Metabolism > Metabolism of other amino acids

[Modules complete in this genome]
  Glutathione biosynthesis, glutamate => glutathione (M00118)
